Pathway: Pentose phosphate pathway - Lactobacillus apis
KEGG pathway lapi00030
Organism: Lactobacillus apis (Prokaryotes > Bacteria > Bacilli > Lactobacillus)
Genes are placed on KEGG's reference pathway by orthology. The organism may not use every step.
Only part of this genome's gene assignments is listed here.
Class: Metabolism > Carbohydrate metabolism

Pentose phosphate pathway, oxidative phase, glucose-6P => ribulose-5P (module M00006, complete in this genome):
Step 1: beta-D-Glucose 6-phosphate => D-Glucono-1,5-lactone 6-phosphate. beta-D-Glucose 6-phosphate + NADP+ <=> D-Glucono-1,5-lactone 6-phosphate + NADPH + H+ (R02736, EC 1.1.1.363, 1.1.1.49). Catalysed by glucose-6-phosphate 1-dehydrogenase: DKL56_05465. Alternatively: beta-D-Glucose 6-phosphate + NAD+ <=> D-Glucono-1,5-lactone 6-phosphate + NADH + H+ (R10907, EC 1.1.1.363). Catalysed by glucose-6-phosphate 1-dehydrogenase: DKL56_05465.
Step 2: D-Glucono-1,5-lactone 6-phosphate => 6-Phospho-D-gluconate. D-Glucono-1,5-lactone 6-phosphate + H2O <=> 6-Phospho-D-gluconate (R02035, EC 3.1.1.31). Catalysed by 6-phosphogluconolactonase: DKL56_02510.
Step 3: 6-Phospho-D-gluconate => D-Ribulose 5-phosphate. 6-Phospho-D-gluconate + NADP+ <=> D-Ribulose 5-phosphate + CO2 + NADPH + H+ (R01528, EC 1.1.1.44). Catalysed by 6-phosphogluconate dehydrogenase: DKL56_07815. Alternatively: 6-Phospho-D-gluconate + NAD+ <=> D-Ribulose 5-phosphate + CO2 + NADH + H+ (R10221, EC 1.1.1.343). Catalysed by 6-phosphogluconate dehydrogenase: DKL56_07815.

Pentose phosphate pathway (Pentose phosphate cycle) (module M00004, partly present):
Step 1: beta-D-Glucose 6-phosphate => D-Glucono-1,5-lactone 6-phosphate. Reaction R02736 (DKL56_05465), as in step 1 of module M00006. Alternatively: Reaction R10907 (DKL56_05465), as in step 1 of module M00006.
Step 2: D-Glucono-1,5-lactone 6-phosphate => 6-Phospho-D-gluconate. Reaction R02035 (DKL56_02510), as in step 2 of module M00006.
Step 3: 6-Phospho-D-gluconate => D-Ribulose 5-phosphate. Reaction R01528 (DKL56_07815), as in step 3 of module M00006. Alternatively: Reaction R10221 (DKL56_07815), as in step 3 of module M00006.
Step 4: D-Ribulose 5-phosphate <=> D-Xylulose 5-phosphate (R01529, EC 5.1.3.1). Catalysed by ribulose-phosphate 3-epimerase: rpe (DKL56_04740).
Step 5: From the product of step 3: D-Ribulose 5-phosphate <=> D-Ribose 5-phosphate. D-Ribose 5-phosphate <=> D-Ribulose 5-phosphate (R01056, EC 5.3.1.6). Catalysed by ribose 5-phosphate isomerase A: DKL56_01995.
Step 6: D-Ribose 5-phosphate + D-Xylulose 5-phosphate <=> Sedoheptulose 7-phosphate + D-Glyceraldehyde 3-phosphate. Reaction R01641.
Step 7: Sedoheptulose 7-phosphate + D-Glyceraldehyde 3-phosphate <=> D-Erythrose 4-phosphate + D-Fructose 6-phosphate. Reaction R08575.
Step 8: D-Erythrose 4-phosphate + D-Xylulose 5-phosphate <=> D-Fructose 6-phosphate + D-Glyceraldehyde 3-phosphate. Reaction R01067.
Step 9: D-Fructose 6-phosphate <=> alpha-D-Glucose 6-phosphate. alpha-D-Glucose 6-phosphate <=> D-Fructose 6-phosphate (R13199, EC 5.3.1.9). Catalysed by glucose-6-phosphate isomerase: DKL56_03055.
Step 10: alpha-D-Glucose 6-phosphate <=> beta-D-Glucose 6-phosphate (R02739, EC 5.3.1.9). Catalysed by glucose-6-phosphate isomerase: DKL56_03055.

Formaldehyde assimilation, ribulose monophosphate pathway (module M00345, partly present):
Step 1: D-Ribulose 5-phosphate + Formaldehyde <=> D-arabino-Hex-3-ulose 6-phosphate. Reaction R05338.
Step 2: D-arabino-Hex-3-ulose 6-phosphate <=> D-Fructose 6-phosphate. Reaction R05339.
Step 3: D-Fructose 6-phosphate => D-Fructose 1,6-bisphosphate. ATP + D-Fructose 6-phosphate <=> ADP + D-Fructose 1,6-bisphosphate (R00756, EC 2.7.1.11). Catalysed by 6-phosphofructokinase 1: pfkA (DKL56_03650).
Step 4: D-Fructose 1,6-bisphosphate <=> D-Glyceraldehyde 3-phosphate. D-Fructose 1,6-bisphosphate <=> Glycerone phosphate + D-Glyceraldehyde 3-phosphate (R01068, EC 4.1.2.13). Catalysed by fructose-bisphosphate aldolase, class II: fba (DKL56_05295).

Further reactions:
- D-Ribose 5-phosphate <=> 5-Phospho-alpha-D-ribose 1-diphosphate. ATP + D-Ribose 5-phosphate <=> AMP + 5-Phospho-alpha-D-ribose 1-diphosphate (R01049, EC 2.7.6.1). Catalysed by ribose-phosphate pyrophosphokinase: DKL56_00665, DKL56_06530.
- D-Xylulose 5-phosphate => D-Glyceraldehyde 3-phosphate. D-Xylulose 5-phosphate + Orthophosphate <=> Acetyl phosphate + D-Glyceraldehyde 3-phosphate + H2O (R01621, EC 4.1.2.9). Catalysed by xylulose-5-phosphate/fructose-6-phosphate phosphoketolase: DKL56_02020.
- alpha-D-Glucose 6-phosphate <=> beta-D-Fructose 6-phosphate (R02740, EC 5.3.1.9). Catalysed by glucose-6-phosphate isomerase: DKL56_03055.
- D-Ribose <=> D-Ribose 5-phosphate. ATP + D-Ribose <=> ADP + D-Ribose 5-phosphate (R01051, EC 2.7.1.15). Catalysed by ribokinase: rbsK (DKL56_06335).
- alpha-D-Ribose 1-phosphate <=> D-Ribose 5-phosphate (R01057, EC 5.4.2.2). Catalysed by phosphoglucomutase: DKL56_02650.
- Deoxyribose <=> 2-Deoxy-D-ribose 5-phosphate. 2-Deoxy-D-ribose 5-phosphate + ADP <=> Deoxyribose + ATP (R02750, EC 2.7.1.15). Catalysed by ribokinase: rbsK.

Modules complete in this genome:
- PRPP biosynthesis, ribose-5P => PRPP (M00005)
- Pentose phosphate pathway, oxidative phase, glucose-6P => ribulose-5P (M00006)
